A KEGG organism pathway
Organism: Chlamydia suis (Prokaryotes > Bacteria > Chlamydiota > Chlamydia)
The steps and any description are KEGG's general ones. This genome's genes are matched to them by orthology.

## Reaction sequence 1 (genes listed for only part of it)
1. L-Aspartate => 4-Phospho-L-aspartate. ATP + L-Aspartate <=> ADP + 4-Phospho-L-aspartate (R00480, EC 2.7.2.4). Catalysed by aspartate kinase: lysC (Chls_689).
2. 4-Phospho-L-aspartate => L-Aspartate 4-semialdehyde. L-Aspartate 4-semialdehyde + Orthophosphate + NADP+ <=> 4-Phospho-L-aspartate + NADPH + H+ (R02291, EC 1.2.1.11). Catalysed by aspartate-semialdehyde dehydrogenase: asd (Chls_690).
3. L-Aspartate 4-semialdehyde => (2S,4S)-4-Hydroxy-2,3,4,5-tetrahydrodipicolinate. L-Aspartate 4-semialdehyde + Pyruvate <=> (2S,4S)-4-Hydroxy-2,3,4,5-tetrahydrodipicolinate + H2O (R10147, EC 4.3.3.7). Catalysed by 4-hydroxy-tetrahydrodipicolinate synthase: dapA (Chls_688).
4. (2S,4S)-4-Hydroxy-2,3,4,5-tetrahydrodipicolinate => 2,3,4,5-Tetrahydrodipicolinate. 2,3,4,5-Tetrahydrodipicolinate + NAD+ + H2O <=> (2S,4S)-4-Hydroxy-2,3,4,5-tetrahydrodipicolinate + NADH + H+ (R04198, EC 1.17.1.8). Catalysed by 4-hydroxy-tetrahydrodipicolinate reductase: dapB (Chls_691). Alternatively: 2,3,4,5-Tetrahydrodipicolinate + NADP+ + H2O <=> (2S,4S)-4-Hydroxy-2,3,4,5-tetrahydrodipicolinate + NADPH + H+ (R04199, EC 1.17.1.8). Catalysed by 4-hydroxy-tetrahydrodipicolinate reductase: dapB.
5. 2,3,4,5-Tetrahydrodipicolinate <=> LL-2,6-Diaminoheptanedioate. LL-2,6-Diaminoheptanedioate + 2-Oxoglutarate <=> 2,3,4,5-Tetrahydrodipicolinate + L-Glutamate + H2O (R07613, EC 2.6.1.83). Catalysed by LL-diaminopimelate aminotransferase: dapL (Chls_719).
6. LL-2,6-Diaminoheptanedioate <=> meso-2,6-Diaminoheptanedioate (R02735, EC 5.1.1.7). Catalysed by diaminopimelate epimerase: dapF (Chls_765).
7. meso-2,6-Diaminoheptanedioate => L-Lysine. Reaction R00451. No gene is listed for this step.

## Further reactions
  meso-2,6-Diaminoheptanedioate => UDP-N-acetylmuramoyl-L-alanyl-gamma-D-glutamyl-meso-2,6-diaminopimelate. ATP + UDP-N-acetylmuramoyl-L-alanyl-D-glutamate + meso-2,6-Diaminoheptanedioate <=> ADP + Orthophosphate + UDP-N-acetylmuramoyl-L-alanyl-gamma-D-glutamyl-meso-2,6-diaminopimelate (R02788, EC 6.3.2.13). Catalysed by UDP-N-acetylmuramoyl-L-alanyl-D-glutamate--2,6-diaminopimelate ligase: murE (Chls_584).
  UDP-N-acetylmuramoyl-L-alanyl-gamma-D-glutamyl-meso-2,6-diaminopimelate => UDP-N-acetylmuramoyl-L-alanyl-D-glutamyl-6-carboxy-L-lysyl-D-alanyl-D-alanine. ATP + UDP-N-acetylmuramoyl-L-alanyl-gamma-D-glutamyl-meso-2,6-diaminopimelate + D-Alanyl-D-alanine <=> ADP + Orthophosphate + UDP-N-acetylmuramoyl-L-alanyl-D-glutamyl-6-carboxy-L-lysyl-D-alanyl-D-alanine (R04617, EC 6.3.2.10). Catalysed by UDP-N-acetylmuramoyl-tripeptide--D-alanyl-D-alanine ligase: murF (Chls_158).

## Compounds on the reference map, across all species
Acetyl-CoA; 2-Oxoglutarate; L-Lysine; L-Aspartate; L-Homoserine; 2-Oxoadipate; L-Aspartate 4-semialdehyde; N6-(L-1,3-Dicarboxypropyl)-L-lysine; LL-2,6-Diaminoheptanedioate; meso-2,6-Diaminoheptanedioate; L-2-Aminoadipate; (R)-2-Hydroxybutane-1,2,4-tricarboxylate; 4-Phospho-L-aspartate; L-2-Amino-6-oxoheptanedioate; 2,3,4,5-Tetrahydrodipicolinate; (Z)-But-1-ene-1,2,4-tricarboxylate; L-2-Aminoadipate 6-semialdehyde; N6-Acetyl-LL-2,6-diaminoheptanedioate; N-Succinyl-LL-2,6-diaminoheptanedioate; N-Succinyl-2-L-amino-6-oxoheptanedioate; UDP-N-acetylmuramoyl-L-alanyl-gamma-D-glutamyl-meso-2,6-diaminopimelate; UDP-N-acetylmuramoyl-L-alanyl-D-glutamyl-6-carboxy-L-lysyl-D-alanyl-D-alanine; alpha-Aminoadipoyl-S-acyl enzyme; N-Acetyl-L-2-amino-6-oxopimelate; L-2-Aminoadipate adenylate; Homoisocitrate; L-Pyrrolysine; LysW-gamma-L-alpha-aminoadipate; LysW-gamma-L-alpha-aminoadipyl 6-phosphate; LysW-gamma-L-alpha-aminoadipate 6-semialdehyde; LysW-gamma-L-lysine; (2S,4S)-4-Hydroxy-2,3,4,5-tetrahydrodipicolinate; (2R,3R)-3-Methylornithine; (2R,3R)-3-Methylornithinyl-N6-lysine; (2R,3R)-3-Methylglutamyl-5-semialdehyde-N6-lysine

The pathway described above: Lysine biosynthesis - Chlamydia suis
KEGG pathway csui00300
Class: Metabolism > Amino acid metabolism

## Related pathways
  Glycolysis / Gluconeogenesis; Citrate cycle (TCA cycle); Alanine, aspartate and glutamate metabolism; Glycine, serine and threonine metabolism; Lysine degradation; Peptidoglycan biosynthesis; Pyruvate metabolism
